Pathway: Phosphonate and phosphinate metabolism - Chryseobacterium cucumeris
KEGG pathway ccuc00440
Organism: Chryseobacterium cucumeris (Prokaryotes > Bacteria > Bacteroidota > Chryseobacterium)
The steps and any description are KEGG's general ones. This genome's genes are matched to them by orthology.
Only part of this genome's gene assignments is listed here.
Class: Metabolism > Metabolism of other amino acids

Natural products containing carbon-phosphorous bonds, so-called C-P compounds, are derivatives of phosphonate and phosphinate with substitution of alkyl group for hydrogen of phosphorus-hydrogen bonds. C-P compounds have been found in many organisms, but only protists and bacteria, mostly Actinobacteria, have biosynthetic capacity. A common reaction in the biosynthetic pathway is C-P bond forming reaction from phosphoenolpyruvate (PEP) to phosphonopyruvate (PnPy) catalyzed by PEP phosphomutase. 2-Aminoethylphosphonate (AEP) is the most abundant C-P compound in the natural world. AEP derivatives include phosphonoprotein, phosphonoglycan, and phosphonolipid. Other known C-P compounds are bioactive substances used in medicine (antibiotics) and agriculture (herbicide) such as fosfomycin, FR-33289, rhizocticin, and bialaphos.

## Reactions
- alpha-D-Ribose 1,2-cyclic phosphate 5-phosphate => D-Ribose 1,5-bisphosphate. alpha-D-Ribose 1,2-cyclic phosphate 5-phosphate + H2O <=> D-Ribose 1,5-bisphosphate (R10205, EC 3.1.4.55). Catalysed by phosphoribosyl 1,2-cyclic phosphate phosphodiesterase: JNG87_16315.
